One subsystem of Hypericibacter-adhaerens (paromita98/RECONSTRUCTION-OF-GENOME-SCALE-METABOLIC-MODEL), a genome-scale metabolic model of Hypericibacter adhaerens: 15 reactions and 11 genes.

1. Acetamide amidohydrolase, EC 3.5.1.4
   H2O + Acetamide → NH3 + Acetate  (cytosol)
   Genes: NZ_CP042582_1_1440955_1439597 or NZ_CP042582_1_3455511_3454102 or NZ_CP042582_1_3993601_3995004 or NZ_CP042582_1_3995027_3996433 or NZ_CP042582_1_4517963_4519366 or NZ_CP042582_1_4998539_4999924 or NZ_CP042582_1_768455_767067
   KEGG R00321; MetaNetX MNXR95815

2. L-Tryptophan:2-oxoglutarate aminotransferase, EC 2.6.1.1, 2.6.1.57, 2.6.1.27
   2-Oxoglutarate + L-Tryptophan ⇌ L-Glutamate + Indolepyruvate  (cytosol)
   Genes: NZ_CP042582_1_1110883_1112049 or NZ_CP042582_1_1936858_1938024 or NZ_CP042582_1_2632796_2633956
   KEGG R00684; MetaNetX MNXR104947

3. 5-Hydroxy-L-tryptophan:2-oxoglutarate aminotransferase, EC 2.6.1.1, 2.6.1.57, 2.6.1.27
   2-Oxoglutarate + 5-Hydroxy-L-tryptophan ⇌ L-Glutamate + 5-Hydroxyindolepyruvate  (cytosol)
   Genes: NZ_CP042582_1_1110883_1112049 or NZ_CP042582_1_1936858_1938024 or NZ_CP042582_1_2632796_2633956
   MetaNetX MNXR107675

4. Indole-3-acetamide amidohydrolase, EC 3.5.1.4
   H2O + Indole-3-acetamide → NH3 + Indoleacetate  (cytosol)
   Genes: NZ_CP042582_1_1440955_1439597 or NZ_CP042582_1_3455511_3454102 or NZ_CP042582_1_3993601_3995004 or NZ_CP042582_1_3995027_3996433 or NZ_CP042582_1_4517963_4519366 or NZ_CP042582_1_4998539_4999924 or NZ_CP042582_1_768455_767067
   KEGG R03096; MetaNetX MNXR95814

5. 4-Guanidinobutanamide amidohydrolase, EC 3.5.1.4
   H2O + 4-Guanidinobutanamide → NH3 + 4-Guanidinobutanoate  (cytosol)
   Genes: NZ_CP042582_1_1440955_1439597 or NZ_CP042582_1_3455511_3454102 or NZ_CP042582_1_3993601_3995004 or NZ_CP042582_1_3995027_3996433 or NZ_CP042582_1_4517963_4519366 or NZ_CP042582_1_4998539_4999924 or NZ_CP042582_1_768455_767067
   KEGG R03180; MetaNetX MNXR95812

6. Indole-3-acetamide hydro-lyase, EC 4.2.1.84
   Indole-3-acetamide ⇌ H2O + 3-Indoleacetonitrile  (cytosol)
   Genes: NZ_CP042582_1_4517779_4517243
   KEGG R04020; MetaNetX MNXR108597

7. acrylamide hydro-lyase, EC 4.2.1.84
   Acrylamide ⇌ H2O + Vinyl cyanide  (cytosol)
   Genes: NZ_CP042582_1_4517779_4517243
   KEGG R05379; MetaNetX MNXR109528

8. AMID5, EC 3.5.1.4
   H2O + Acrylamide → NH3 + Acrylate  (cytosol)
   Genes: NZ_CP042582_1_1440955_1439597 or NZ_CP042582_1_3455511_3454102 or NZ_CP042582_1_3993601_3995004 or NZ_CP042582_1_3995027_3996433 or NZ_CP042582_1_4517963_4519366 or NZ_CP042582_1_4998539_4999924 or NZ_CP042582_1_768455_767067
   KEGG R05551; MetaNetX MNXR95816

9. benzamide hydro-lyase, EC 4.2.1.84
   H2O + Cyanobenzene ⇌ Benzamide  (cytosol)
   Genes: NZ_CP042582_1_4517779_4517243
   KEGG R05596; MetaNetX MNXR109707

10. Acylamide aminohydrolase, EC 3.5.1.4
   H2O + Benzamide → NH3 + Benzoate  (cytosol)
   Genes: NZ_CP042582_1_1440955_1439597 or NZ_CP042582_1_3455511_3454102 or NZ_CP042582_1_3993601_3995004 or NZ_CP042582_1_3995027_3996433 or NZ_CP042582_1_4517963_4519366 or NZ_CP042582_1_4998539_4999924 or NZ_CP042582_1_768455_767067
   KEGG R05590; MetaNetX MNXR109702

11. Monocarboxylic acid amide hydro-lyase, EC 4.2.1.84
   Monocarboxylic acid amide ⇌ H2O + R-CN  (cytosol)
   Genes: NZ_CP042582_1_4517779_4517243
   KEGG R02828; MetaNetX MNXR107757

12. Monocarboxylic acid amide amidohydrolase, EC 3.5.1.4
   H2O + Monocarboxylic acid amide → NH3 + Carboxylic acid  (cytosol)
   Genes: NZ_CP042582_1_1440955_1439597 or NZ_CP042582_1_3455511_3454102 or NZ_CP042582_1_3993601_3995004 or NZ_CP042582_1_3995027_3996433 or NZ_CP042582_1_4517963_4519366 or NZ_CP042582_1_4998539_4999924 or NZ_CP042582_1_768455_767067
   KEGG R03909; MetaNetX MNXR108518

13. 3,5-dibromo-4-hydroxybenzamide hydro-lyase (nitrile-forming), EC 4.2.1.84
   H2O + Bromoxynil ⇌ 3,5-Dibromo-4-hydroxybenzamide  (cytosol)
   Genes: NZ_CP042582_1_4517779_4517243
   KEGG R07780; MetaNetX MNXR111365

14. 2-phenylacetamide hydro-lyase (nitrile-forming), EC 4.2.1.84
   H2O + Benzyl cyanide ⇌ 2-Phenylacetamide  (cytosol)
   Genes: NZ_CP042582_1_4517779_4517243
   KEGG R07854; MetaNetX MNXR111437

15. 2-phenylacetamide amidohydrolase, EC 3.5.1.4
   H2O + H+ + 2-Phenylacetamide → NH3 + PACT  (cytosol)
   Genes: NZ_CP042582_1_1440955_1439597 or NZ_CP042582_1_3455511_3454102 or NZ_CP042582_1_3993601_3995004 or NZ_CP042582_1_3995027_3996433 or NZ_CP042582_1_4517963_4519366 or NZ_CP042582_1_4998539_4999924 or NZ_CP042582_1_768455_767067
   KEGG R02540; MetaNetX MNXR95813

Genes: NZ_CP042582_1_1440955_1439597, NZ_CP042582_1_3455511_3454102, NZ_CP042582_1_3993601_3995004, NZ_CP042582_1_3995027_3996433, NZ_CP042582_1_4517963_4519366, NZ_CP042582_1_4998539_4999924, NZ_CP042582_1_768455_767067, NZ_CP042582_1_1110883_1112049, NZ_CP042582_1_1936858_1938024, NZ_CP042582_1_2632796_2633956, NZ_CP042582_1_4517779_4517243

Subsystem: indole-3-acetate biosynthesis II